EMBL GEMs Burkholderia pseudomallei K96243: Lipopolysaccharide Biosynthesis / Recycling
Organism: Burkholderia pseudomallei K96243
44 reactions and 35 genes.
The model file names no subsystems; reactions are grouped by the subsystem or pathway that their identifiers have in BiGG, VMH, KEGG or MetaCyc, so a group may be only a fragment of its pathway.

reaction | equation | compartment | EC | gene rule | PMID
KDOPS: 3-deoxy -D-manno-octulosonic -acid 8-phosphate synthase | D-Arabinose 5-phosphate + H2O + Phosphoenolpyruvate -> 3-Deoxy-D-manno-octulosonate 8-phosphate + Phosphate | cytosol | 2.5.1.55 | YP_108867.1 or YP_109367.1 | -
KDOPP: 3-deoxy-manno-octulosonate-8-phosphatase | H2O + 3-Deoxy-D-manno-octulosonate 8-phosphate -> 3-Deoxy-D-manno-2-octulosonate + Phosphate | cytosol | 3.1.3.45 | YP_107162.1 | -
KDOCT2: 3-deoxy-manno-octulosonate cytidylyltransferase | CTP + 3-Deoxy-D-manno-2-octulosonate -> CMP-3-deoxy-D-manno-octulosonate + Diphosphate | cytosol | 2.7.7.38 | YP_107501.2 | -
MOAT: 3-deoxy-D-manno-octulosonic acid transferase | CMP-3-deoxy-D-manno-octulosonate + 2,3,2'3'-Tetrakis(beta-hydroxymyristoyl)-D-glucosaminyl-1,6-beta-D-glucosamine 1,4'-bisphosphate -> CMP + H+ + KDO-lipid IV(A) | cytosol | 2.4.99.12 | YP_109259.1 | -
MOAT2: 3-deoxy-D-manno-octulosonic acid transferase | CMP-3-deoxy-D-manno-octulosonate + KDO-lipid IV(A) -> CMP + H+ + KDO(2)-lipid IV(A) | cytosol | 2.4.99.13 | YP_109259.1 | -
EDTXS1: Endotoxin Synthesis (lauroyl transferase) | Dodecanoyl-ACP (n-C12:0ACP) + KDO(2)-lipid IV(A) -> Acyl carrier protein + KDO(2)-lipid IV(A) with laurate | cytosol | 2.3.1.241 | YP_106839.1 | -
UAGAAT: UDP-N-acetylglucosamine acyltransferase | (R)-3-Hydroxytetradecanoyl-[acyl-carrier protein] + UDP-N-acetyl-D-glucosamine <-> Acyl carrier protein + UDP-3-O-(3-hydroxytetradecanoyl)-N-acetylglucosamine | cytosol | 2.3.1.129 | YP_108742.1 or (YP_108742.1 and YP_109031.1) | -
UHGADA: UDP-3-O-acetylglucosamine deacetylase | H2O + UDP-3-O-(3-hydroxytetradecanoyl)-N-acetylglucosamine -> Acetate + UDP-3-O-(3-hydroxytetradecanoyl)-D-glucosamine | cytosol | 3.5.1.108 | YP_109614.1 | -
U23GAAT: UDP-3-O-(3-hydroxymyristoyl)glucosamine acyltransferase | (R)-3-Hydroxytetradecanoyl-[acyl-carrier protein] + UDP-3-O-(3-hydroxytetradecanoyl)-D-glucosamine -> Acyl carrier protein + H+ + UDP-2,3-bis(3-hydroxytetradecanoyl)glucosamine | cytosol | 2.3.1.191 | YP_108744.1 | -
LPADSS: Lipid A disaccaride synthase | 2,3-Bis(3-hydroxytetradecanoyl)-beta-D-glucosaminyl 1-phosphate + UDP-2,3-bis(3-hydroxytetradecanoyl)glucosamine -> H+ + Lipid A Disaccharide + UDP | cytosol | 2.4.1.182 | YP_108741.1 | -
TDSK: Tetraacyldisaccharide 4'kinase | ATP + Lipid A Disaccharide -> ADP + H+ + 2,3,2'3'-Tetrakis(beta-hydroxymyristoyl)-D-glucosaminyl-1,6-beta-D-glucosamine 1,4'-bisphosphate | cytosol | 2.7.1.130 | YP_107503.1 | -
USHD: UDP-sugar hydrolase | H2O + UDP-2,3-bis(3-hydroxytetradecanoyl)glucosamine -> 2 H+ + 2,3-Bis(3-hydroxytetradecanoyl)-beta-D-glucosaminyl 1-phosphate + UMP | cytosol | 3.6.1.54 | YP_107813.1 or YP_108842.1 | -
EDTXS2: Endotoxin Synthesis (myristoyl transferase) | KDO(2)-lipid IV(A) with laurate + Myristoyl-ACP (n-C14:0ACP) -> Acyl carrier protein + KDO(2)-lipid (A) | cytosol | 2.3.1.243 | - | -
HEPT1: Heptosyltransferase I (LPS core synthesis) | ADP-L-glycero-D-manno-heptose + KDO(2)-lipid (A) -> ADP + H+ + Heptosyl-kdo2-lipidA | cytosol | 2.4 | YP_109188.1 or YP_109261.1 | -
HEPT2: Heptosyltransferase II (LPS core synthesis) | ADP-L-glycero-D-manno-heptose + Heptosyl-kdo2-lipidA -> ADP + H+ + Heptosyl-heptosyl-kdo2-lipidA | cytosol | 2 | YP_107416.1 or YP_112255.1 | -
GLCTR4: Glucosyltransferase (LPS core synthesis) (glucosyl-(1->4Hep1)-heptosyl-(1->3)-heptosyl-(1->5)-kdo2-lipidA) | Heptosyl-heptosyl-kdo2-lipidA + UDPglucose -> H+ + UDP + Glucosyl-heptosyl-heptosyl-kdo2-lipidA | cytosol | - | YP_107746.1 | -
HEPT5: Heptosyltransferase (LPS core synthesis) (heptosyl-(1->3Hep2)-glucosyl-(1->4Hep1)-heptosyl-(1->3)-heptosyl-(1->5)-kdo2-lipidA) | ADP-L-glycero-D-manno-heptose + Glucosyl-heptosyl-heptosyl-kdo2-lipidA -> ADP + H+ + Heptosyl-glucosyl-heptosyl-heptosyl-kdo2-lipidA | cytosol | - | YP_107744.1 | -
GM1LIPAabcpp: Geobacter metallireucens modelified lipid A transport via ABC system (periplasm) | ATP [cytosol] + H2O [cytosol] + Heptosyl-glucosyl-heptosyl-heptosyl-kdo2-lipidA [cytosol] -> ADP [cytosol] + H+ [cytosol] + Phosphate [cytosol] + Heptosyl-glucosyl-heptosyl-heptosyl-kdo2-lipidA [periplasm] | several | - | YP_111866.1 | -
LA4NTGM1pp: 4-amino-4-deoxy-L-arabinotransferase (LPS lipid A modification, periplasmic face of membrane)) | Undecaprenyl phosphate-4-amino-4-deoxy-L-arabinose + Heptosyl-glucosyl-heptosyl-heptosyl-kdo2-lipidA -> Undecaprenyl phosphate + 4-Amino-4-deoxy-L-arabinose modified core oligosaccharide lipid A (G. metallireducens, variant 1) | periplasm | - | YP_108094.1 | -
GM1LIPAabctex: G. metallireducens core lipid A transport via ABC system (periplasm to extracellular) | ATP [cytosol] + H2O [cytosol] + 4-Amino-4-deoxy-L-arabinose modified core oligosaccharide lipid A (G. metallireducens, variant 1) [periplasm] -> ADP [cytosol] + H+ [cytosol] + Phosphate [cytosol] + 4-Amino-4-deoxy-L-arabinose modified core oligosaccharide lipid A (G. metallireducens, variant 1) [extracellular space] | several | - | - | -
UDCPPtppi: Undecaprenyl phosphate transport (cytoplasm to periplasm) | Undecaprenyl phosphate [periplasm] -> Undecaprenyl phosphate [cytosol] | several | - | - | -
OGLT: Galactosyltransferase LPS O antigen biosynthesis | Undecaprenyl phosphate + UDPgalactose -> UMP + Undecaprenyl-diphosphate-galactose | cytosol | - | - | -
ORLT: Rhamnosyl transferase LPS O antigen biosynthesis | DTDP-L-rhamnose + Undecaprenyl-diphosphate-galactose -> DTDP + H+ + Undecaprenyl-diphosphate-galactose-rhamnose | cytosol | - | - | -
OMLT: Mannosyl transferase LPS O antigen biosynthesis | GDP-D-mannose + Undecaprenyl-diphosphate-galactose-rhamnose -> GDP + H+ + Undecaprenyl-diphosphate-galactose-rhamnose-mannose | cytosol | - | - | -
OALT: Abequosyl transferase LPS O antigen biosynthesis | Undecaprenyl-diphosphate-galactose-rhamnose-mannose + CDP-abequose -> CDP + H+ + Undecaprenyl diphosphate galactose-rhamnose-mannose-abequose | cytosol | - | - | -
UPLA4FNT: Undecaprenyl phosphate-L-Ara4FN transferase | Undecaprenyl phosphate + Uridine 5''-diphospho-{beta}-4-deoxy-4-formamido-L-arabinose -> Undecaprenyl phosphate-4-amino-4-formyl-L-arabinose + UDP | cytosol | - | YP_108091.1 | -
UPLA4FNF: Undecaprenyl phosphate-L-Ara4FN formylase | H2O + Undecaprenyl phosphate-4-amino-4-formyl-L-arabinose -> Formate + Undecaprenyl phosphate-4-amino-4-deoxy-L-arabinose | cytosol | - | YP_108090.1 | -
ULA4Ntppi: Transport (cytoplasm to periplasm) | Undecaprenyl phosphate-4-amino-4-deoxy-L-arabinose [cytosol] -> Undecaprenyl phosphate-4-amino-4-deoxy-L-arabinose [periplasm] | several | - | - | -
LIPAabcpp: Lipid A transport via ABC system (periplasm) | ATP [cytosol] + H2O [cytosol] + KDO(2)-lipid (A) [cytosol] -> ADP [cytosol] + H+ [cytosol] + Phosphate [cytosol] + KDO(2)-lipid (A) [periplasm] | several | - | YP_107739.1 or YP_111866.1 | -
LIPAtex: Lipid A transport via vector (periplasm to extracellular) | KDO(2)-lipid (A) [periplasm] -> KDO(2)-lipid (A) [extracellular space] | several | - | - | -
PETNT161pp: Phosphoethanolamine transferase (c-C16:1) | KDO(2)-lipid (A) + Phosphatidylethanolamine (dihexadec-9enoyl, n-C16:1) -> 1,2-Diacyl-sn-glycerol (dihexadec-9-enoyl, n-C16:1) + Phosphoethanolamine KDO(2)-lipid (A) | periplasm | - | - | -
ENLIPAtex: Phosphoethanolamine lipid A transport via vector (periplasm to extracellular) | Phosphoethanolamine KDO(2)-lipid (A) [periplasm] -> Phosphoethanolamine KDO(2)-lipid (A) [extracellular space] | several | - | - | -
EDTXS3: Endotoxin Synthesis (palmitoleoyl ACP) | Cis-hexadec-9-enoyl-[acyl-carrier protein] (n-C16:1) + KDO(2)-lipid IV(A) -> Acyl carrier protein + KDO(2)-lipid IV(A) with palmitoleoyl | cytosol | - | YP_106839.1 | -
EDTXS4: Endotoxin Synthesis (myristoyl transferase) | KDO(2)-lipid IV(A) with palmitoleoyl + Myristoyl-ACP (n-C14:0ACP) -> Acyl carrier protein + Cold adapted KDO(2)-lipid (A) | cytosol | - | - | -
LIPACabcpp: Lipid (cold) A transport via ABC system (periplasm) | ATP [cytosol] + H2O [cytosol] + Cold adapted KDO(2)-lipid (A) [cytosol] -> ADP [cytosol] + H+ [cytosol] + Phosphate [cytosol] + Cold adapted KDO(2)-lipid (A) [periplasm] | several | - | YP_107739.1 | -
CLIPAtex: Cold lipid A transport via vector (periplasm to extracellular) | Cold adapted KDO(2)-lipid (A) [periplasm] -> Cold adapted KDO(2)-lipid (A) [extracellular space] | several | - | - | -
S7PI: Sedoheptulose 7-phosphate isomerase | Sedoheptulose 7-phosphate -> D-Glycero-D-manno-heptose 7-phosphate | cytosol | 5.3.1.28 | YP_109390.1 or YP_109527.1 or YP_109869.1 | -
GMHEPK: D-glycero-D-manno-heptose 7-phosphate kinase | ATP + D-Glycero-D-manno-heptose 7-phosphate -> ADP + D-Glycero-D-manno-heptose 1,7-bisphosphate + H+ | cytosol | - | YP_107021.1 or YP_109106.1 | -
GMHEPPA: D-glycero-D-manno-heptose 1,7-bisphosphate phosphatase | D-Glycero-D-manno-heptose 1,7-bisphosphate + H2O -> D-Glycero-D-manno-heptose 1-phosphate + Phosphate | cytosol | - | YP_109388.1 or YP_112259.1 | -
GMHEPAT: D-glycero-D-manno-hepose 1-phosphate adenyltransferase | ATP + D-Glycero-D-manno-heptose 1-phosphate + H+ -> ADP-D-glycero-D-manno-heptose + Diphosphate | cytosol | 2.7.7.70 | YP_107021.1 or YP_109106.1 | -
AGMHE: ADP-D-glycero-D-manno-heptose epimerase | ADP-D-glycero-D-manno-heptose -> ADP-L-glycero-D-manno-heptose | cytosol | 5.1.3.20 | YP_109105.1 | -
UDPGDC: UDP-glucuronate C-4'' decarboxylase | Nicotinamide adenine dinucleotide + UDP-D-glucuronate -> CO2 + Nicotinamide adenine dinucleotide - reduced + UDP-4-keto-pyranose | cytosol | 1.1.1.305 | YP_108322.1 | -
UDPKAAT: UDP-4''-ketopentose:UDP-4-amino-4-deoxy-L-arabinose aminotransferase | L-Glutamate + UDP-4-keto-pyranose <-> 2-Oxoglutarate + Uridine 5''-diphospho-{beta}-4-deoxy-4-amino-L-arabinose | cytosol | 2.6.1.87 | YP_108092.1 | -
ULA4NFT: UDP-L-Ara4N formyltransferase | 10-Formyltetrahydrofolate + Uridine 5''-diphospho-{beta}-4-deoxy-4-amino-L-arabinose -> H+ + 5,6,7,8-Tetrahydrofolate + Uridine 5''-diphospho-{beta}-4-deoxy-4-formamido-L-arabinose | cytosol | 2.1.2.13 | YP_108322.1 | -

Genes: YP_109105.1, YP_106839.1, YP_107746.1, YP_111866.1, YP_107021.1, YP_109106.1, YP_109388.1, YP_112259.1, YP_109188.1, YP_109261.1, YP_107416.1, YP_112255.1, YP_107744.1, YP_107501.2, YP_107162.1, YP_108867.1, YP_109367.1, YP_108094.1, YP_107739.1, YP_108741.1, YP_109259.1, YP_109390.1, YP_109527.1, YP_109869.1, YP_107503.1, YP_108744.1, YP_108742.1, YP_109031.1, YP_108322.1, YP_108092.1, YP_109614.1, YP_108090.1, YP_108091.1, YP_107813.1, YP_108842.1